Organism: Oryza sativa Japonica Group
Source: MapMan bin assignment (MapMan store resource 541)

Genes assigned to this bin (29):
CPK13, CPK19, CPK23, CPK24, CPK7, LOC112936018, LOC4326638, LOC4327438, LOC4327560, LOC4328155, LOC4330351, LOC4331257, LOC4333767, LOC4334371, LOC4334519, LOC4336653, LOC4339177, LOC4339751, LOC4342456, LOC4343002, LOC4343644, LOC4346187, LOC4347564, LOC4349714, LOC4351620,
LOC4351829, LOC4352234, LOC9266580, LOC_Os03g57450

MapMan bin: Multi-process regulation > calcium-dependent signalling > calcium sensor and kinase (CPK)
Identifier: 27.8.4
Parent bin: Multi-process regulation > calcium-dependent signalling
